Organism: Oryza rufipogon
Source: OrufipogonCyc enzyme list, placed on PMN pathways by enzyme name (computationally predicted pathway/genome database)

Reaction steps:
1. choline + dioxygen + 2 reduced ferredoxin [iron-sulfur] cluster + 2 H+ => betaine aldehyde hydrate + H2O + 2 oxidized ferredoxin [iron-sulfur] cluster (EC 1.14.15.7)
   enzyme: choline monooxygenase, encoded by ORUFI06G28150
2. betaine aldehyde hydrate <=> betaine aldehyde + H2O (spontaneous)
3. betaine aldehyde + NAD+ + H2O => 2 H+ + glycine betaine + NADH (EC 1.2.1.8)
   enzyme: betaine aldehyde dehydrogenase, encoded by ORUFI04G16580, ORUFI08G17040

Genes (3): ORUFI06G28150, ORUFI04G16580, ORUFI08G17040

This is the pathway glycine betaine biosynthesis III (plants)

Identifier: PWY1F-353
Synonyms: glycine betaine biosynthesis
Pathway class: Betaine Biosynthesis
Linked pathways: choline -> choline biosynthesis I
Evidence in the reference record: computational

Summary (from the reference record of this pathway):
General background Glycine betaine (N,N,N-trimethylglycine) is a very efficient osmolyte found in a wide range of bacteria and plants, where it is accumulated at high cytoplasmic concentrations in response to osmotic stress, to act as an osmoprotectant. In addition to its osmoprotectant activity, glycine betaine is also a potent protectant against mutagenic compounds [PMID 12730887, 15802867] and radiation-induced damage [PMID 12841603]. Glycine betaine can either be taken up directly from the environment, or synthesized. A common biosynthesis pathway for glycine betaine is from choline, utilizing a two-step pathway with betaine aldehyde as intermediate. This pathway is conserved in bacteria and plants, but shows divergence in the enzymes involved. Gram-negative bacteria, Gram-positive bacteria and higher plants all use a betaine aldehyde dehydrogenase (EC 1.2.1.8) to catalyze the conversion of betaine aldehyde to glycine betaine. The choline-to-betaine aldehyde reaction, however, is divergent: Gram-negative bacteria such as E. coli, Pseudomonas aeruginosa, and Synorhizobium meliloti utilize a choline dehydrogenase (EC 1.1.99.1) (see glycine betaine biosynthesis I (Gram-negative bacteria)), Gram-positive bacteria, such as Bacillus subtilis, use an alcohol dehydrogenase (EC 1.1.1.1) (see glycine betaine biosynthesis II (Gram-positive bacteria)), while high plants use a choline monooxygenase (EC 1.14.15.7) (this pathway). Certain Gram-positive bacteria, such as Arthrobacter pascens and Arthrobacter globiformis, as well as the fungus Cylindrocarpon didymun, use yet another enzyme to catalyze this conversion: they use a soluble choline oxidase that catalyzes both steps (see choline degradation II). There exists at least one more variation for the synthesis of glycine betaine, which is found in several halotolerant bacteria. The pathway was found in Halorhodospira halochloris (previously known as Ectothiorhodospira halochloris) and several other organisms, which synthesize glycine betaine from glycine through a series of methylation reactions [PMID 10896953] (see glycine betaine biosynthesis IV (from glycine)). However, since methylation reactions are among the most energy-consuming processes in nature (the regeneration of one active methyl group of S-adenosylmethionine costs the cell 12 ATP equivalents), it is not surprising that this pathway is less common. About this pathway Glycine betain biosynthesis in plants differs from that in bacteria and animal. Plants convert choline to betaine aldehyde by the activity of choline monooxygenase, a Rieske type iron-sulfur-containing enzyme, whereas bacteria and animals catalyze this reaction utilizing either choline dehydrogenase or choline oxidase. The two enzymes of this pathway have been characterized in plants including spinach and sugar beet. Arabidopsis is generally considered a non-glycine betaine accumulating plant [PMID 12192001], yet data suggests the endogenous glycine betaine level can be induced by cold acclimation and water stress [PMID 11378169].
